N-acetylneuraminate degradation in Aliirhizobium smilacinae

Class: Amino-sugar metabolism. Proteins placed by automatic annotation (unreviewed entries).

Sub-pathway: D-fructose 6-phosphate from N-acetylneuraminate
Step 3 of 5: N-acylglucosamine-6-phosphate 2-epimerase (EC 5.1.3.9); N-acylmannosamine kinase (EC 2.7.1.60). Genes: nanE (FHP24_26685, A0A5C4X9X0)
  an N-acyl-D-glucosamine 6-phosphate = an N-acyl-D-mannosamine 6-phosphate [RHEA:23932]
  an N-acyl-D-mannosamine + ATP = an N-acyl-D-mannosamine 6-phosphate + ADP + H(+) [RHEA:23832]
